# Amino acid metabolism > biosynthesis > glutamate family > glutamate-derived amino acids > ornithine > N-acetylglutamate kinase

Organism: Avicennia marina
Source: MapMan bin assignment (PLAZA 5.0)

Genes assigned to this bin (2):
- MSTRG.2681
- MSTRG.23424

Identifier: 4.1.1.1.1.2
Parent bin: Amino acid metabolism > biosynthesis > glutamate family > glutamate-derived amino acids > ornithine
